A KEGG organism pathway
Organism: Pantoea allii (Prokaryotes > Bacteria > Enterobacteria > Pantoea)
Derived from the reference map by orthology, which does not show that the pathway is active here.
Only part of this genome's gene assignments is listed here.

Reaction sequence 1:
1) Pyruvate + Thiamin diphosphate => 2-(alpha-Hydroxyethyl)thiamine diphosphate. Pyruvate + Thiamin diphosphate <=> 2-(alpha-Hydroxyethyl)thiamine diphosphate + CO2 (R00014, EC 1.2.4.1). Catalysed by pyruvate dehydrogenase E1 component: aceE (ACRPH8_18240).
2) 2-(alpha-Hydroxyethyl)thiamine diphosphate + Enzyme N6-(lipoyl)lysine <=> [Dihydrolipoyllysine-residue acetyltransferase] S-acetyldihydrolipoyllysine + Thiamin diphosphate (R03270, EC 1.2.4.1). Catalysed by pyruvate dehydrogenase E1 component: aceE.
3) [Dihydrolipoyllysine-residue acetyltransferase] S-acetyldihydrolipoyllysine => Acetyl-CoA + Enzyme N6-(dihydrolipoyl)lysine. Acetyl-CoA + Enzyme N6-(dihydrolipoyl)lysine <=> CoA + [Dihydrolipoyllysine-residue acetyltransferase] S-acetyldihydrolipoyllysine (R02569, EC 2.3.1.12). Catalysed by pyruvate dehydrogenase E2 component (dihydrolipoyllysine-residue acetyltransferase): aceF (ACRPH8_18235).
- Alternative to steps 1-3: Pyruvate => Acetyl-CoA. Pyruvate + CoA + NAD+ <=> Acetyl-CoA + CO2 + NADH + H+ (R00209, EC 1.2.1.104). Catalysed by pyruvate dehydrogenase E1 component: aceE; dihydrolipoyl dehydrogenase: lpdA (ACRPH8_18230); pyruvate dehydrogenase E2 component (dihydrolipoyllysine-residue acetyltransferase): aceF.
4) Enzyme N6-(dihydrolipoyl)lysine <=> Enzyme N6-(lipoyl)lysine. Enzyme N6-(dihydrolipoyl)lysine + NAD+ <=> Enzyme N6-(lipoyl)lysine + NADH + H+ (R07618, EC 1.8.1.4). Catalysed by dihydrolipoyl dehydrogenase: lpdA.

Reaction sequence 2 (genes listed for only part of it):
1) Glycine + Lipoylprotein => [Protein]-S8-aminomethyldihydrolipoyllysine + CO2. Reaction R03425.
2) [Protein]-S8-aminomethyldihydrolipoyllysine + Tetrahydrofolate <=> Dihydrolipoylprotein + 5,10-Methylenetetrahydrofolate + Ammonia (R04125, EC 2.1.2.10). Catalysed by glycine cleavage system T protein (aminomethyltransferase): gcvT (ACRPH8_04550).
3) Dihydrolipoylprotein <=> Lipoylprotein. Dihydrolipoylprotein + NAD+ <=> Lipoylprotein + NADH + H+ (R03815, EC 1.8.1.4). Catalysed by dihydrolipoyl dehydrogenase: lpdA.
4) From the substrate of step 2: Glycine + Tetrahydrofolate => Ammonia + 5,10-Methylenetetrahydrofolate. Glycine + Tetrahydrofolate + NAD+ <=> 5,10-Methylenetetrahydrofolate + Ammonia + CO2 + NADH + H+ (R01221, EC 1.4.1.27). Catalysed by dihydrolipoyl dehydrogenase: lpdA; glycine cleavage system T protein (aminomethyltransferase): gcvT.

Further reactions:
- 2-Oxoglutarate + Thiamin diphosphate => 3-Carboxy-1-hydroxypropyl-ThPP. 2-Oxoglutarate + Thiamin diphosphate <=> 3-Carboxy-1-hydroxypropyl-ThPP + CO2 (R00621, EC 1.2.4.2). Catalysed by 2-oxoglutarate dehydrogenase E1 component: sucA (ACRPH8_15915).
- 3-Carboxy-1-hydroxypropyl-ThPP + Enzyme N6-(lipoyl)lysine <=> [Dihydrolipoyllysine-residue succinyltransferase] S-succinyldihydrolipoyllysine + Thiamin diphosphate (R03316, EC 1.2.4.2). Catalysed by 2-oxoglutarate dehydrogenase E1 component: sucA.
- [Dihydrolipoyllysine-residue succinyltransferase] S-glutaryldihydrolipoyllysine => Enzyme N6-(dihydrolipoyl)lysine + Glutaryl-CoA. Glutaryl-CoA + Enzyme N6-(dihydrolipoyl)lysine <=> CoA + [Dihydrolipoyllysine-residue succinyltransferase] S-glutaryldihydrolipoyllysine (R02571, EC 2.3.1.61). Catalysed by 2-oxoglutarate dehydrogenase E2 component (dihydrolipoamide succinyltransferase): odhB (ACRPH8_15910).
- [Dihydrolipoyllysine-residue succinyltransferase] S-succinyldihydrolipoyllysine => Succinyl-CoA + Enzyme N6-(dihydrolipoyl)lysine. Succinyl-CoA + Enzyme N6-(dihydrolipoyl)lysine <=> CoA + [Dihydrolipoyllysine-residue succinyltransferase] S-succinyldihydrolipoyllysine (R02570, EC 2.3.1.61). Catalysed by 2-oxoglutarate dehydrogenase E2 component (dihydrolipoamide succinyltransferase): odhB.

This pathway is Lipoic acid metabolism - Pantoea allii.
KEGG pathway palt00785
Class: Metabolism > Metabolism of cofactors and vitamins

Modules complete in this genome:
- Pyruvate oxidation, pyruvate => acetyl-CoA (M00307)
